Organism: Mycoplana azooxidifex. Proteins placed by automatic annotation (unreviewed entries).

Sub-pathway: dUMP from dCTP (dUTP route)
Step 2 of 2: dUTP diphosphatase (EC 3.6.1.23). Genes: dut (GGQ64_001517, A0A7W6D3X6)
  dUTP + H2O = dUMP + diphosphate + H(+) [RHEA:10248]

Pathway: dUMP biosynthesis (pyrimidine metabolism) in Mycoplana azooxidifex.
